Organism: Blastococcus haudaquaticus. Proteins placed by automatic annotation (unreviewed entries).

Sub-pathway: UMP from uracil
Step 1 of 1: uracil phosphoribosyltransferase (EC 2.4.2.9). Genes: upp (SAMN06272739_0467, A0A286GEC6)
  UMP + diphosphate = 5-phospho-alpha-D-ribose 1-diphosphate + uracil [RHEA:13017]

Pathway: UMP biosynthesis via salvage pathway (pyrimidine metabolism) in Blastococcus haudaquaticus.
